One subsystem of AGORA2 Comamonas aquatica NBRC 14918, a genome-scale metabolic model of Comamonas aquatica NBRC 14918, version 2.01: 3 reactions and 1 gene.

1. Myo-Inositol 1-Phosphatase, EC 3.1.3.25
   H2O + 1D-myo-inositol 1-phosphate(2-) => myo-inositol + phosphate  (cytosol)
   Genes: CA2_RS02775
   Rhea 27673; KEGG R01185; MetaNetX MNXR101570

2. Myo-Inositol 3-Phosphatase, EC 3.1.3.25
   H2O + 1D-myo-inositol 3-phosphate(2-) => myo-inositol + phosphate  (cytosol)
   Genes: CA2_RS02775
   Rhea 30742; KEGG R01187; MetaNetX MNXR101574

3. Myo-Inositol 4-Phosphatase, EC 3.1.3.25
   H2O + 1D-myo-inositol 4-phosphate(2-) => myo-inositol + phosphate  (cytosol)
   Genes: CA2_RS02775
   Rhea 30738; KEGG R01186; MetaNetX MNXR101579

Subsystem: Inositol phosphate metabolism